A KEGG organism pathway
Organism: Thermodesulfovibrio autotrophicus (Prokaryotes > Bacteria > Nitrospirota > Thermodesulfovibrio)
Genes are placed on KEGG's reference pathway by orthology. The organism may not use every step.

[Reactions]
3-Amino-2-oxopropyl phosphate => Pyridoxine phosphate. 3-Amino-2-oxopropyl phosphate + 1-Deoxy-D-xylulose 5-phosphate <=> Pyridoxine phosphate + Orthophosphate + 2 H2O (R05838, EC 2.6.99.2). Catalysed by pyridoxine 5-phosphate synthase: V4D30_06610.
O-Phospho-4-hydroxy-L-threonine => 4-Hydroxy-L-threonine. O-Phospho-4-hydroxy-L-threonine + H2O <=> 4-Hydroxy-L-threonine + Orthophosphate (R05086, EC 4.2.3.1). Catalysed by threonine synthase: thrC (V4D30_08425), V4D30_08440.

Name of this pathway: Vitamin B6 metabolism - Thermodesulfovibrio autotrophicus
KEGG pathway taut00750
Class: Metabolism > Metabolism of cofactors and vitamins
